Organism: Phytophthora rubi. Proteins placed by automatic annotation (unreviewed entries).

Other members. Genes: PR003_g27347 (A0A6A4C271)

Pathway: nitrogen metabolism (energy metabolism) in Phytophthora rubi.
